Spermidine biosynthesis in Thermus filiformis

Class: Amine and polyamine biosynthesis. Proteins placed by automatic annotation (unreviewed entries).

Sub-pathway: spermidine from putrescine
Step 1 of 1: spermidine synthase (EC 2.5.1.16); thermospermine synthase (EC 2.5.1.79). Genes: speE (THFILI_03895, A0A0A2WRK8)
  S-adenosyl 3-(methylsulfanyl)propylamine + putrescine = S-methyl-5'-thioadenosine + spermidine + H(+) [RHEA:12721]
  S-adenosyl 3-(methylsulfanyl)propylamine + spermidine = thermospermine + S-methyl-5'-thioadenosine + H(+) [RHEA:30515]
